Organism: Saccharum spontaneum
Source: MapMan bin assignment (PLAZA 5.0)

Genes assigned to this bin (8):
Sspon.04G0021540-1B, Sspon.04G0021540-2C, Sspon.08G0000430-3C, Sspon.08G0000430-2B, Sspon.08G0000430-2P, Sspon.04G0021520-2C, Sspon.08G0000430-1P, Sspon.08G0000430-1A

MapMan bin: Lipid metabolism > phytosterol biosynthesis > plant sterol pathway > sterol delta24 reductase
Identifier: 5.5.1.7
Parent bin: Lipid metabolism > phytosterol biosynthesis > plant sterol pathway
